Menaquinone biosynthesis in Natronospirillum operosum

Class: Quinol/quinone metabolism. Proteins placed by automatic annotation (unreviewed entries).

Sub-pathway: menaquinol from 1,4-dihydroxy-2-naphthoate
Step 2 of 2: demethylmenaquinone methyltransferase (EC 2.1.1.163); 2-methoxy-6-polyprenyl-1,4-benzoquinol methylase (EC 2.1.1.201). Genes: ubiE (E4656_09425, A0A4Z0WFE7)
  a 2-demethylmenaquinol + S-adenosyl-L-methionine = a menaquinol + S-adenosyl-L-homocysteine + H(+) [RHEA:42640]
  a 2-methoxy-6-(all-trans-polyprenyl)benzene-1,4-diol + S-adenosyl-L-methionine = a 5-methoxy-2-methyl-3-(all-trans-polyprenyl)benzene-1,4-diol + S-adenosyl-L-homocysteine + H(+) [RHEA:28286]

Not placed at a step:
Other members. Genes: menC (E4656_11025, A0A4Z0WG68)
